3,8-divinyl-chlorophyllide a biosynthesis III (aerobic, light independent) in Chrysoparadoxa australica
Subsystem of phaeogem Chrysoparadoxa australica, a genome-scale metabolic model of Chrysoparadoxa australica. It holds 5 reactions and 21 genes.

- uroporphyrinogen-III + 4 H+ → coproporphyrinogen III + 4 CO2 in the cytosol. Uroporphyrinogen-III carboxy-lyase, encoded by (C_australica_Contig_14_12_1) or (C_australica_Contig_402_10_3) or (C_australica_Contig_153_20_1) or (C_australica_Contig_11174_1_1 and C_australica_Contig_7008_1_1 and C_australica_Contig_5690_3_1) or (C_australica_Contig_153_20_1 and C_australica_Contig_5894_2_1) or (C_australica_Contig_7008_1_1) or (C_australica_Contig_5690_3_1) or (C_australica_Contig_11174_1_1) or (C_australica_Contig_203_5_1).
- coproporphyrinogen III + dioxygen + 2 H+ → protoporphyrinogen IX + 2 CO2 + 2 H2O in the cytosol. Coproporphyrinogen:oxygen oxidoreductase(decarboxylating), encoded by (C_australica_Contig_1048_7_1) or (C_australica_Contig_927_2_3) or (C_australica_Contig_15748_1_1) or (C_australica_Contig_12567_2_1) or (C_australica_Contig_927_2_3 and C_australica_Contig_12567_2_1).
- protoporphyrinogen IX + 3 dioxygen → protoporphyrin IX + 3 hydrogen peroxide in the cytosol. Protoporphyrinogen-IX:oxygen oxidoreductase, encoded by C_australica_Contig_13474_1_1 and C_australica_Contig_134_13_1.
- ATP + protoporphyrin IX + Mg2+ + H2O → 3 H+ + Mg-protoporphyrin + phosphate + ADP in the cytosol. Mg-protoporphyrin IX magnesium-lyase, encoded by (C_australica_Contig_74_21_3) or (C_australica_Contig_690_5_2) or (C_australica_Contig_106_1_1) or (C_australica_Contig_41_8_9) or (C_australica_Contig_455_2_1 and C_australica_Contig_690_5_2) or (C_australica_Contig_405_10_1).
- S-adenosyl-L-methionine + Mg-protoporphyrin → S-adenosyl-L-homocysteine + magnesium-protoporphyrin IX 13-monomethyl ester in the cytosol. S-adenosyl-L-methionine:magnesium-protoporphyrin-IX, encoded by C_australica_Contig_690_3_1.